Beta-ketoadipate pathway in Paraburkholderia phytofirmans PsJN

Class: Aromatic compound metabolism. Proteins placed by automatic annotation (unreviewed entries).

Sub-pathway: 5-oxo-4,5-dihydro-2-furylacetate from catechol
Step 1 of 3: catechol 1,2-dioxygenase (EC 1.13.11.1). Genes: Bphyt_1590 (B2T339), Bphyt_2152 (B2T4P2)
  catechol + O2 = cis,cis-muconate + 2 H(+) [RHEA:23852]
Step 3 of 3: muconolactone Delta-isomerase (EC 5.3.3.4). Genes: Bphyt_1587 (B2T336), Bphyt_2151 (B2T4P1)
  (S)-muconolactone = (4,5-dihydro-5-oxofuran-2-yl)-acetate [RHEA:12348]
